Oxidoreductases: acting on other nitrogenous compounds as donors (EC 1.7) in the metabolic network rhea_ORYSJ of Oryza sativa subsp. japonica (Rice)

- nitrate reductase (NADH): nitrite + NAD(+) + H2O <=> NADH + H(+) + nitrate [generic compartment 1]. Genes: LOC_Os08g36480. EC 1.7.1.1
- ferredoxin--nitrite reductase: nitrite + 6 reduced [2Fe-2S]-[ferredoxin] <=> 6 oxidized [2Fe-2S]-[ferredoxin] + NH4(+) + 2 H2O [generic compartment 1]. Genes: LOC_Os01g25484. EC 1.7.7.1
